# Amino sugar and nucleotide sugar metabolism - Desulfosarcina sp. BuS5
KEGG pathway desb00520
Organism: Desulfosarcina sp. BuS5 (Prokaryotes > Bacteria > Thermodesulfobacteriota > Desulfosarcina)
The steps and any description are KEGG's general ones. This genome's genes are matched to them by orthology.
Class: Metabolism > Glycan biosynthesis and metabolism

## UDP-GlcNAc biosynthesis, prokaryotes, Fru-6P => UDP-GlcNAc (module M00909, partly present)
Step 1: D-Fructose 6-phosphate => D-Glucosamine 6-phosphate. Reaction R00768. No gene is listed for this step.
Step 2: D-Glucosamine 6-phosphate <=> alpha-D-Glucosamine 1-phosphate. alpha-D-Glucosamine 1-phosphate <=> D-Glucosamine 6-phosphate (R02060, EC 5.4.2.10). Catalysed by phosphoglucosamine mutase: BuS5_02523.
Step 3: alpha-D-Glucosamine 1-phosphate => N-Acetyl-alpha-D-glucosamine 1-phosphate. Acetyl-CoA + alpha-D-Glucosamine 1-phosphate <=> CoA + N-Acetyl-alpha-D-glucosamine 1-phosphate (R05332, EC 2.3.1.157). Catalysed by bifunctional UDP-N-acetylglucosamine pyrophosphorylase / glucosamine-1-phosphate N-acetyltransferase: BuS5_02052.
Step 4: N-Acetyl-alpha-D-glucosamine 1-phosphate => UDP-N-acetyl-alpha-D-glucosamine. UTP + N-Acetyl-alpha-D-glucosamine 1-phosphate <=> Diphosphate + UDP-N-acetyl-alpha-D-glucosamine (R00416, EC 2.7.7.23). Catalysed by bifunctional UDP-N-acetylglucosamine pyrophosphorylase / glucosamine-1-phosphate N-acetyltransferase: BuS5_02052; UDP-N-acetylglucosamine pyrophosphorylase: BuS5_02875.

## Further reactions
  UDP-glucuronate => UDP-D-xylose. UDP-glucuronate <=> UDP-D-xylose + CO2 (R01384, EC 4.1.1.35). Catalysed by UDP-glucuronate decarboxylase: BuS5_03717.
  UDP-glucuronate <=> UDP-D-galacturonate (R01385, EC 5.1.3.6). Catalysed by UDP-glucuronate 4-epimerase: BuS5_00012.
  UDP-N-acetyl-alpha-D-glucosamine <=> UDP-N-acetyl-D-galactosamine (R00418, EC 5.1.3.7). Catalysed by UDP-N-acetylglucosamine/UDP-N-acetyl-alpha-D-glucosaminouronate 4-epimerase: BuS5_00006.
  alpha-D-Glucose 6-phosphate <=> beta-D-Fructose 6-phosphate (R02740, EC 5.3.1.9). Catalysed by glucose-6-phosphate isomerase: BuS5_01982.
  alpha-D-Glucose 6-phosphate <=> D-Fructose 6-phosphate (R13199, EC 5.3.1.9). Catalysed by glucose-6-phosphate isomerase: BuS5_01982.
  D-Glucose 1-phosphate => dTDP-glucose. dTTP + D-Glucose 1-phosphate <=> Diphosphate + dTDP-glucose (R02328, EC 2.7.7.24). Catalysed by glucose-1-phosphate thymidylyltransferase: BuS5_02088.
